# RNA degradation - Photorhabdus akhurstii
KEGG pathway pakh03018
Organism: Photorhabdus akhurstii (Prokaryotes > Bacteria > Enterobacteria > Photorhabdus)
The steps and any description are KEGG's general ones. This genome's genes are matched to them by orthology.
Class: Genetic Information Processing > Folding, sorting and degradation

Genes
  B0X70_03590: RNA pyrophosphohydrolase [K08311; EC 3.6.1.-]
  B0X70_14515: ribonuclease E [K08300; EC 3.1.26.12]
  B0X70_23580: ATP-dependent RNA helicase RhlB [K03732; EC 5.6.2.7]
  B0X70_04965: phosphopyruvate hydratase [K01689; EC 4.2.1.11]
  B0X70_22780: polyribonucleotide nucleotidyltransferase [K00962; EC 2.7.7.8]
  B0X70_07870: ATP-dependent RNA helicase RhlE [K11927; EC 5.6.2.7]
  B0X70_23050: ribonuclease R [K12573; EC 3.1.13.1]
  B0X70_22770: DEAD/DEAH family ATP-dependent RNA helicase [K05592; EC 5.6.2.7]
  B0X70_23340: DNA helicase RecQ [K03654; EC 5.6.2.4]
  B0X70_23570: transcription termination factor Rho [K03628]
  B0X70_24215: ATP-dependent 6-phosphofructokinase [K00850; EC 2.7.1.11]
  B0X70_03425: molecular chaperone DnaK [K04043]
  B0X70_21015: molecular chaperone GroEL [K04077; EC 5.6.1.7]
  B0X70_23080: RNA-binding protein Hfq [K03666]
  B0X70_14065: RNA degradosome polyphosphate kinase [K00937; EC 2.7.4.1]
  B0X70_04725: polynucleotide adenylyltransferase PcnB [K00970; EC 2.7.7.19]
